MapMan bin: Nutrient uptake > nitrogen assimilation > systemic nitrogen signalling
Species: Petunia axillaris
Database: MapMan bin assignment (PLAZA 5.0)
Identifier: 25.1.1
Parent bin: Nutrient uptake > nitrogen assimilation
Child terms with annotated genes: Nutrient uptake > nitrogen assimilation > systemic nitrogen signalling > signalling polypeptide (CEP) (5); Nutrient uptake > nitrogen assimilation > systemic nitrogen signalling > CEP-receptor kinase (CEPR) (4); Nutrient uptake > nitrogen assimilation > systemic nitrogen signalling > signalling polypeptide (CEPD) (3)

Nutrient uptake > nitrogen assimilation > systemic nitrogen signalling > signalling polypeptide (CEP) (5):
Peaxi162Scf00916g00008, Peaxi162Scf00685g00082, Peaxi162Scf00916g00007, Peaxi162Scf00916g00111, Peaxi162Scf00685g00066

Nutrient uptake > nitrogen assimilation > systemic nitrogen signalling > CEP-receptor kinase (CEPR) (4):
Peaxi162Scf00391g00319, Peaxi162Scf00039g00199, Peaxi162Scf00268g00911, Peaxi162Scf01174g00118

Nutrient uptake > nitrogen assimilation > systemic nitrogen signalling > signalling polypeptide (CEPD) (3):
Peaxi162Scf00067g00121, Peaxi162Scf00936g00012, Peaxi162Scf01039g00010
